Homoserine biosynthesis

Organism: Erythranthe guttata
Source: Plant Reactome R-MGU-1119295; GO: L-homoserine biosynthetic process (GO:0009090)

Inferred computationally, by protein orthology, from the curated rice pathway; names of forms and residue numbers follow that pathway's proteins.

Part of: Amino acid biosynthesis

Steps in order:

Step 1. aspartate kinase
Inputs: L-Asp + ATP
Outputs: L-aspartyl-4-phosphate + ADP
Location: cytosol
Catalysed by: aspartate kinase, aspartate kinase activity (EC 2.7.2.4)
Where:
  L-Asp = L-aspartate(1-)
  L-aspartyl-4-phosphate = 4-phospho-L-aspartic acid
  aspartate kinase = any of Homologues of aspartokinase (LOC_OS03G63330.1), Migut.C01380.1
  Homologues of aspartokinase (LOC_OS03G63330.1) = any of Migut.K01483.1, Migut.K01067.1
Next: step 2
Leads on, in another pathway, to: aspartate-semialdehyde dehydrogenase plastidic (in Lysine biosynthesis VI)

Step 2. aspartate-semialdehyde dehydrogenase
Inputs: L-aspartyl-4-phosphate + NADPH + H+
Outputs: L-aspartate-semialdehyde + NADP+ + Pi
Location: cytosol
Catalysed by: aspartate-semialdehyde dehydrogenase, aspartate-semialdehyde dehydrogenase (NADP+) activity (EC 1.2.1.11)
Where:
  L-aspartate-semialdehyde = L-aspartic 4-semialdehyde
  aspartate-semialdehyde dehydrogenase = any of Migut.B00304.1, Migut.E00492.1
Next: step 3
Leads on, in another pathway, to: dihydrodipicolinate synthase (in Lysine biosynthesis I)

Step 3. homoserine dehydrogenase
Inputs: L-aspartate-semialdehyde + H+ + NAD(P)H
Outputs: homoserine + NAD(P)+
Location: cytosol
Catalysed by: homoserine dehydrogenase, homoserine dehydrogenase activity (EC 1.1.1.3)
Where:
  NAD(P)H = any of NADH, NADPH
  homoserine = L-homoserine
  NAD(P)+ = any of NAD+, NADP+
  homoserine dehydrogenase = any of Migut.N02415.1, Migut.C01380.1
Leads on, in another pathway, to: homoserine kinase (in Methionine biosynthesis II)

Genes (6): Migut.B00304.1, Migut.C01380.1, Migut.E00492.1, Migut.K01067.1, Migut.K01483.1, Migut.N02415.1